L-methionine biosynthesis via salvage pathway in Geomonas terrae

Class: Amino-acid biosynthesis. Proteins placed by automatic annotation (unreviewed entries).

Sub-pathway: S-methyl-5-thio-alpha-D-ribose 1-phosphate from S-methyl-5'-thioadenosine (phosphorylase route)
Step 1 of 1: S-methyl-5'-thioadenosine phosphorylase (EC 2.4.2.28). Genes: mtnP (E4633_16285, A0A4S1CC44)
  S-methyl-5'-thioadenosine + phosphate = 5-(methylsulfanyl)-alpha-D-ribose 1-phosphate + adenine [RHEA:11852]

Sub-pathway: L-methionine from S-methyl-5-thio-alpha-D-ribose 1-phosphate
Step 1 of 6: S-methyl-5-thioribose-1-phosphate isomerase (EC 5.3.1.23). Genes: mtnA (E4633_06115, A0A4S1CMH4)
  5-(methylsulfanyl)-alpha-D-ribose 1-phosphate = 5-(methylsulfanyl)-D-ribulose 1-phosphate [RHEA:19989]
